One subsystem of AGORA2 Collinsella aerofaciens ERR2230127, a genome-scale metabolic model of Collinsella aerofaciens ERR2230127, version 2.01: 8 reactions and 7 genes.

reaction | equation | compartment | EC | gene rule | PMID
acyl-carrier protein synthase | apoprotein + CoA => acyl carrier protein + H+ + adenosine 3,5-bismonophosphate(4-) | cytosol | 2.7.8.7 | ERR2230127.contigs.RAST.CDS.158 | -
2 dehydropantoate 2 reductase | 2-Dehydropantoate + H+ + NADPH <=> NADP+ + (R)-Pantoate | cytosol | 1.1.1.169 | ERR2230127.contigs.RAST.CDS.980 | -
Pantothenate Kinase | ATP + (R)-Pantothenate => D-4-Phosphopantothenate + ADP + H+ | cytosol | 2.7.1.33 | ERR2230127.contigs.RAST.CDS.1222 or ERR2230127.contigs.RAST.CDS.536 | -
Phosphopantothenate-Cysteine Ligase | D-4-Phosphopantothenate + ATP + L-cysteine => N-((R)-4-Phosphopantothenoyl)-L-cysteine + AMP + H+ + Diphosphate | cytosol | 6.3.2.-, 6.3.2.5 | ERR2230127.contigs.RAST.CDS.1996 | -
Phosphopantothenoylcysteine Decarboxylase | N-((R)-4-Phosphopantothenoyl)-L-cysteine + H+ => CO2 + Pantetheine 4-phosphate | cytosol | 4.1.1.36 | ERR2230127.contigs.RAST.CDS.1996 and ERR2230127.contigs.RAST.CDS.1996 | -
Phosphopantetheine Adenylyltransferase (Ec 2.7.7.3) | ATP + H+ + Pantetheine 4-phosphate => Dephospho-CoA + Diphosphate | cytosol | - | ERR2230127.contigs.RAST.CDS.75 | -
Dephospho Coenzyme A Kinase | ATP + Dephospho-CoA => ADP + CoA + H+ | cytosol | 2.7.1.24 | ERR2230127.contigs.RAST.CDS.924 | -
(R)-4-Phosphopantothenate:L-Cysteine Ligase Ec:6.3.2.5 | D-4-Phosphopantothenate + CTP + L-cysteine => N-((R)-4-Phosphopantothenoyl)-L-cysteine + CMP + H+ + Diphosphate | cytosol | 6.3.2.5 | ERR2230127.contigs.RAST.CDS.1996 | -

Genes: ERR2230127.contigs.RAST.CDS.158, ERR2230127.contigs.RAST.CDS.924, ERR2230127.contigs.RAST.CDS.980, ERR2230127.contigs.RAST.CDS.1222, ERR2230127.contigs.RAST.CDS.536, ERR2230127.contigs.RAST.CDS.1996, ERR2230127.contigs.RAST.CDS.75

Subsystem: CoA synthesis